Organism: Pseudooceanicola spongiae. Proteins placed by automatic annotation (unreviewed entries).

Member: apolipoprotein N-acyltransferase (EC 2.3.1.269). Genes: lnt (F3W81_12010, A0A7L9WM66)
  N-terminal S-1,2-diacyl-sn-glyceryl-L-cysteinyl-[lipoprotein] + a glycerophospholipid = N-acyl-S-1,2-diacyl-sn-glyceryl-L-cysteinyl-[lipoprotein] + a 2-acyl-sn-glycero-3-phospholipid + H(+) [RHEA:48228]

Pathway: lipoprotein biosynthesis (N-acyl transfer) (protein modification) in Pseudooceanicola spongiae.
